Organism: Schrenkiella parvula
Source: MapMan bin assignment (PLAZA 5.0)

Genes assigned to this bin (5):
Sp1g06220, Sp4g11940, Sp4g21960, Sp6g21220, Sp7g33560

MapMan bin: Phytohormone action > signalling peptides > NCRP (non-cysteine-rich-peptide) category > DVL/ROT-peptide activity > DVL/RTFL-precursor polypeptide
Identifier: 11.10.1.6.1
Parent bin: Phytohormone action > signalling peptides > NCRP (non-cysteine-rich-peptide) category > DVL/ROT-peptide activity
